Cell cycle organisation > mitosis and meiosis > meiotic recombination > meiotic crossover > class I interference-sensitive crossover pathway > MSH4-MSH5 Holliday junction stabilizing heterodimer
Acer truncatum, MapMan bin assignment (PLAZA 5.0)

Identifier: 13.3.5.5.1.2
Parent bin: Cell cycle organisation > mitosis and meiosis > meiotic recombination > meiotic crossover > class I interference-sensitive crossover pathway
Child terms with annotated genes: Cell cycle organisation > mitosis and meiosis > meiotic recombination > meiotic crossover > class I interference-sensitive crossover pathway > MSH4-MSH5 Holliday junction stabilizing heterodimer > component MSH4 (1); Cell cycle organisation > mitosis and meiosis > meiotic recombination > meiotic crossover > class I interference-sensitive crossover pathway > MSH4-MSH5 Holliday junction stabilizing heterodimer > component MSH5 (1)

Cell cycle organisation > mitosis and meiosis > meiotic recombination > meiotic crossover > class I interference-sensitive crossover pathway > MSH4-MSH5 Holliday junction stabilizing heterodimer > component MSH4 (1):
Atru.chr9.1288

Cell cycle organisation > mitosis and meiosis > meiotic recombination > meiotic crossover > class I interference-sensitive crossover pathway > MSH4-MSH5 Holliday junction stabilizing heterodimer > component MSH5 (1):
- Atru.chr1.2791
